Arginine and proline metabolism in Pedobacter oryzae DSM 19973
Subsystem of EMBL GEMs Pedobacter oryzae DSM 19973, a genome-scale metabolic model of Pedobacter oryzae DSM 19973. It holds 21 reactions and 18 genes.
The model file names no subsystems; reactions are grouped by the subsystem or pathway that their identifiers have in BiGG, VMH, KEGG or MetaCyc, so a group may be only a fragment of its pathway.

reaction | equation | compartment | EC | gene rule | PMID
Acetylornithine transaminase | N2-Acetyl-L-ornithine + 2-Oxoglutarate ⇌ N-Acetyl-L-glutamate 5-semialdehyde + L-Glutamate | cytosol | 2.6.1.11 | WP_026897243.1 or WP_026898590.1 | -
N-acetyl-g-glutamyl-phosphate reductase | N-Acetyl-L-glutamate 5-semialdehyde + NADP+ + Phosphate ⇌ N-Acetyl-L-glutamyl 5-phosphate + H+ + NADPH | cytosol | 1.2.1.38 | WP_026897244.1 | -
N-acetylornithine deacetylase | N-Acetyl-L-glutamate 5-semialdehyde + H2O → Acetate + L-Glutamate 5-semialdehyde | cytosol | - | WP_026897239.1 | -
L-glutamate 5-semialdehyde dehydratase (spontaneous) | L-Glutamate 5-semialdehyde → 1-Pyrroline-5-carboxylate + H+ + H2O | cytosol | - | none (spontaneous) | -
1-pyrroline-5-carboxylate dehydrogenase | 1-Pyrroline-5-carboxylate + 2 H2O + NAD+ → L-Glutamate + H+ + NADH | cytosol | 1.5.1.12 | WP_026897919.1 or WP_026899228.1 | -
N-acetylglutamate synthase | Acetyl-CoA + L-Glutamate → N-Acetyl-L-glutamate + CoA + H+ | cytosol | 2.3.1.1 | - | -
Acetylglutamate kinase | N-Acetyl-L-glutamate + ATP → N-Acetyl-L-glutamyl 5-phosphate + ADP | cytosol | 2.7.2.8 | WP_026897241.1 | -
Pyrroline-5-carboxylate reductase | 1-Pyrroline-5-carboxylate + 2 H+ + NADPH → NADP+ + L-Proline | cytosol | 1.5.1.2 | WP_026897240.1 | -
Pyrroline-5-carboxylate reductase(nadh) | 1-Pyrroline-5-carboxylate + 2 H+ + NADH → NAD+ + L-Proline | cytosol | 1.5.99.8 | WP_026897240.1 | -
Carbamoyl-phosphate synthase (glutamine-hydrolysing) | 2 ATP + L-Glutamine + H2O + Bicarbonate → 2 ADP + Carbamoyl phosphate + L-Glutamate + 2 H+ + Phosphate | cytosol | 6.3.5.5 | WP_026897299.1 or WP_026897953.1 or (WP_026897299.1 and WP_026897953.1) | -
Ornithine carbamoyltransferase | Carbamoyl phosphate + Ornithine ⇌ L-Citrulline + H+ + Phosphate | cytosol | 2.1.3.3 | WP_026897242.1 | -
Argininosuccinate synthase | L-Aspartate + ATP + L-Citrulline → AMP + N(omega)-(L-Arginino)succinate + H+ + Diphosphate | cytosol | 6.3.4.5 | WP_026897238.1 or WP_051189421.1 | -
Argininosuccinate lyase | N(omega)-(L-Arginino)succinate ⇌ L-Arginine + Fumarate | cytosol | 4.3.2.1 | WP_026897238.1 | -
Arginine decarboxylase | L-Arginine + H+ → Agmatine + CO2 | cytosol | 4.1.1.19 | WP_026898482.1 | -
Agmatinase | Agmatine + H2O → Putrescine + Urea | cytosol | 3.5.3.11 | WP_081675072.1 | -
Putrescine Transaminase | 2-Oxoglutarate + Putrescine → 4-Aminobutanal + L-Glutamate | cytosol | 2.6.1.82 | WP_026898590.1 | -
Aminobutyraldehyde dehydrogenase | 4-Aminobutanal + H2O + NAD+ → 4-Aminobutanoate + 2 H+ + NADH | cytosol | 1.2.1.3 | WP_036678185.1 | -
4-aminobutyrate transaminase | 4-Aminobutanoate + 2-Oxoglutarate → L-Glutamate + Succinic semialdehyde | cytosol | 2.6.1.19 | WP_026898671.1 | -
Succinate-semialdehyde dehydrogenase (NAD) | H2O + NAD+ + Succinic semialdehyde → 2 H+ + NADH + Succinate | cytosol | 1.2.1.24 | WP_026898063.1 | -
Succinate-semialdehyde dehydrogenase (NADP) | H2O + NADP+ + Succinic semialdehyde → 2 H+ + NADPH + Succinate | cytosol | 1.2.1.79 | WP_026898063.1 | -
Ornithine transaminase | 2-Oxoglutarate + Ornithine → L-Glutamate + L-Glutamate 5-semialdehyde | cytosol | 2.6.1.13 | WP_026898590.1 | -

Genes: WP_026898671.1, WP_036678185.1, WP_026897241.1, WP_026897243.1, WP_026898590.1, WP_081675072.1, WP_026897244.1, WP_026898482.1, WP_026897238.1, WP_051189421.1, WP_026897299.1, WP_026897953.1, WP_026897239.1, WP_026897242.1, WP_026897919.1, WP_026899228.1, WP_026897240.1, WP_026898063.1